A KEGG organism pathway
Organism: Peptostreptococcaceae bacterium oral taxon 929 (Prokaryotes > Bacteria > Clostridia > unclassified Peptostreptococcaceae)
Derived from the reference map by orthology, which does not show that the pathway is active here.
Only part of this genome's gene assignments is listed here.

Reactions:
  Enzyme N6-(dihydrolipoyl)lysine => Enzyme N6-(lipoyl)lysine. Enzyme N6-(dihydrolipoyl)lysine + NAD+ <=> Enzyme N6-(lipoyl)lysine + NADH + H+ (R07618, EC 1.8.1.4). Catalysed by dihydrolipoyl dehydrogenase: lpdA (C3V37_01955).

The pathway described above: Lysine degradation - Peptostreptococcaceae bacterium oral taxon 929
KEGG pathway pbq00310
Class: Metabolism > Amino acid metabolism
